Organism: Selenomonas ruminantium sub lactilytica TAM6421, genome GCF_000284095.1 (Negativicutes); 7 of 11 orthologous groups of one pathway present.

- ThiC, 4-amino-2-methyl-5-hydroxymethylpyrimidine (HMP) synthase ThiC (COG0422; EC 4.1.99.17): SELR_RS07470 (WP_014424609.1, 437 aa)
  5-amino-1-(5-phospho-beta-D-ribosyl)imidazole + S-adenosyl-L-methionine = 4-amino-2-methyl-5-(phosphooxymethyl)pyrimidine + CO + 5'-deoxyadenosine + formate + L-methionine + 3 H(+)
- ThiD, Hydroxymethylpyrimidine/phosphomethylpyrimidine kinase (COG0351; EC 2.7.1.49;EC 2.7.4.7): SELR_RS19150 (WP_197537190.1, 259 aa)
  4-amino-5-hydroxymethyl-2-methylpyrimidine + ATP = 4-amino-2-methyl-5-(phosphooxymethyl)pyrimidine + ADP + H(+); 4-amino-2-methyl-5-(phosphooxymethyl)pyrimidine + ATP = 4-amino-2-methyl-5-(diphosphooxymethyl)pyrimidine + ADP
- ThiS, Sulfur carrier protein ThiS (COG2104): SELR_RS03175 (WP_014423760.1, 64 aa)
- ThiE, Thiamine monophosphate synthase (COG0352; EC 2.5.1.3): SELR_RS03190 (WP_102013451.1, 198 aa)
  (1) 2-[(2R,5Z)-2-carboxy-4-methylthiazol-5(2H)-ylidene]ethyl phosphate + 4-amino-2-methyl-5-(diphosphooxymethyl)pyrimidine + 2 H(+) = thiamine phosphate + CO2 + diphosphate. (2) 2-(2-carboxy-4-methylthiazol-5-yl)ethyl phosphate + 4-amino-2-methyl-5-(diphosphooxymethyl)pyrimidine + 2 H(+) = thiamine phosphate + CO2 + diphosphate. (3) 4-methyl-5-(2-phosphooxyethyl)-thiazole + 4-amino-2-methyl-5-(diphosphooxymethyl)pyrimidine + H(+) = thiamine phosphate + diphosphate
- ThiG, Thiazole synthase ThiGH, ThiG subunit (COG2022; EC 2.8.1.10): SELR_RS03180 (WP_014423761.1, 259 aa)
  [ThiS sulfur-carrier protein]-C-terminal-Gly-aminoethanethioate + 2-iminoacetate + 1-deoxy-D-xylulose 5-phosphate = [ThiS sulfur-carrier protein]-C-terminal Gly-Gly + 2-[(2R,5Z)-2-carboxy-4-methylthiazol-5(2H)-ylidene]ethyl phosphate + 2 H2O + H(+)
- ThiH, 2-iminoacetate synthase ThiH (COG1060; EC 4.1.99.19): SELR_RS02515 (WP_014423629.1, 482 aa), SELR_RS03185 (WP_014423762.1, 417 aa), SELR_RS04110 (WP_014423940.1, 471 aa), SELR_RS13790 (WP_014425828.1, 341 aa), SELR_RS13795 (WP_014425829.1, 361 aa), SELR_RS13800 (WP_014425830.1, 365 aa)
  L-tyrosine + S-adenosyl-L-methionine + NADPH = 2-iminoacetate + 4-methylphenol + 5'-deoxyadenosine + L-methionine + NADP(+)
- ThiN, Thiamine pyrophosphokinase (COG1564; EC 2.7.6.2): SELR_RS04950 (WP_014424105.1, 242 aa)
  thiamine + ATP = thiamine diphosphate + AMP + H(+)
Not found in this genome: ThiI (COG0301), ThiL (COG0611), ThiM (COG2145), ThiR (COG1992)

Pathway or system: Thiamine biosynthesis.
